L-homocysteine biosynthesis in Brassica rapa

Class: Amino-acid biosynthesis. Proteins placed by automatic annotation (unreviewed entries).

Sub-pathway: L-homocysteine from S-adenosyl-L-homocysteine
Step 1 of 1: adenosylhomocysteinase (EC 3.13.2.1). Genes: Bra001921 (M4CCJ1), Bra014002 (M4DBZ0), Bra014984 (M4DER2), Bra028345 (M4EHT0), Bra032750 (M4EVB7), BRAPAZ1V2_A01P34320.2 (A0A398AW86), BRAPAZ1V2_A04P09160.2 (A0A3P6CN60), BRAPAZ1V2_A03P43610.2 (A0A8D9GLU7), BRAPAZ1V2_A07P10040.2 (A0A8D9M960)
  S-adenosyl-L-homocysteine + H2O = L-homocysteine + adenosine [RHEA:21708]

Not placed at a step:
Other members. Genes: BRAPAZ1V2_A08P07040.2 (A0A8D9M3K0)
